EMBL GEMs Stenotrophomonas koreensis DSM 17805: Arginine and proline metabolism
Organism: Stenotrophomonas koreensis DSM 17805
32 reactions and 22 genes.
The model file names no subsystems; reactions are grouped by the subsystem or pathway that their identifiers have in BiGG, VMH, KEGG or MetaCyc, so a group may be only a fragment of its pathway.

- N2-Acetyl-L-ornithine + H2O => Acetate + Ornithine in the cytosol. Acetylornithine deacetylase (EC 3.5.1.16), encoded by WP_057665500.1.
- Carbamoyl phosphate + Ornithine <=> L-Citrulline + H+ + Phosphate in the cytosol. Ornithine carbamoyltransferase (EC 2.1.3.3), encoded by WP_057665496.1.
- L-Aspartate + ATP + L-Citrulline => AMP + N(omega)-(L-Arginino)succinate + H+ + Diphosphate in the cytosol. Argininosuccinate synthase (EC 6.3.4.5), encoded by WP_057665498.1.
- N(omega)-(L-Arginino)succinate <=> L-Arginine + Fumarate in the cytosol. Argininosuccinate lyase (EC 4.3.2.1), encoded by WP_057665506.1.
- L-Arginine + H+ => Agmatine + CO2 in the cytosol. Arginine decarboxylase (EC 4.1.1.19), encoded by WP_057666214.1.
- Agmatine + H2O => Putrescine + Urea in the cytosol. Agmatinase (EC 3.5.3.11), encoded by WP_057666163.1.
- S-Adenosylmethioninamine + Putrescine => 5-Methylthioadenosine + H+ + Spermidine in the cytosol. Spermidine synthase (EC 2.5.1.16), encoded by WP_057666212.1.
- 5-Methylthioadenosine + Phosphate => Adenine + 5-Methylthio-5-deoxy-D-ribose 1-phosphate in the cytosol. 5  methylthioadenosine phosphorylase (EC 2.4.2.28), encoded by WP_057663476.1.
- 5-Methylthio-5-deoxy-D-ribose 1-phosphate <=> 5-Methylthio-5-deoxy-D-ribulose 1-phosphate in the cytosol. 5-methylthioribose-1-phosphate isomerase (EC 5.3.1.23), encoded by WP_057666050.1.
- 5-Methylthio-5-deoxy-D-ribulose 1-phosphate => H2O + 2,3-diketo-5-methylthio-1-phosphopentane in the cytosol. 5-Methylthio-5-deoxy-D-ribulose 1-phosphate dehydratase (EC 4.2.1.109), encoded by WP_057664311.1.
- 3 H2O + 2,3-diketo-5-methylthio-1-phosphopentane => Formate + 6 H+ + Phosphate + 2-keto-4-methylthiobutyrate in the cytosol. 2 3 diketo 5 methylthio 1 phosphopentane degradation reaction, no gene assigned.
- L-Glutamate + 2-keto-4-methylthiobutyrate => 2-Oxoglutarate + L-Methionine in the cytosol. 2-keto-4-methylthiobutyrate transamination (EC 2.6.1.5, 2.6.1.57), encoded by WP_057662697.1.
- 4-Aminobutanoate + 2-Oxoglutarate => L-Glutamate + Succinic semialdehyde in the cytosol. 4-aminobutyrate transaminase (EC 2.6.1.19), encoded by WP_057666912.1.
- Acetyl-CoA + L-Glutamate => N-Acetyl-L-glutamate + Coenzyme A + H+ in the cytosol. N-acetylglutamate synthase (EC 2.3.1.1), no gene assigned.
- N2-Acetyl-L-ornithine + 2-Oxoglutarate <=> N-Acetyl-L-glutamate 5-semialdehyde + L-Glutamate in the cytosol. Acetylornithine transaminase (EC 2.6.1.11), encoded by WP_057666918.1.
- N-Acetyl-L-glutamate 5-semialdehyde + H2O => Acetate + L-Glutamate 5-semialdehyde in the cytosol. N-acetylornithine deacetylase, no gene assigned.
- L-Glutamate 5-semialdehyde => 1-Pyrroline-5-carboxylate + H+ + H2O in the cytosol. L-glutamate 5-semialdehyde dehydratase (spontaneous), spontaneous (no gene).
- 1-Pyrroline-5-carboxylate + 2 H2O + Nicotinamide adenine dinucleotide => L-Glutamate + H+ + Nicotinamide adenine dinucleotide - reduced in the cytosol. 1-pyrroline-5-carboxylate dehydrogenase (EC 1.5.1.12), encoded by WP_057662785.1.
- ATP + L-Glutamate => ADP + L-Glutamate 5-phosphate in the cytosol. Glutamate 5-kinase (EC 2.7.2.11), encoded by WP_057665729.1.
- L-Glutamate 5-phosphate + H+ + Nicotinamide adenine dinucleotide phosphate - reduced => L-Glutamate 5-semialdehyde + Nicotinamide adenine dinucleotide phosphate + Phosphate in the cytosol. Glutamate-5-semialdehyde dehydrogenase (EC 1.2.1.41), encoded by WP_057665514.1.
- 1-Pyrroline-5-carboxylate + 2 H+ + Nicotinamide adenine dinucleotide phosphate - reduced => Nicotinamide adenine dinucleotide phosphate + L-Proline in the cytosol. Pyrroline-5-carboxylate reductase (EC 1.5.1.2), encoded by WP_057666347.1.
- Flavin adenine dinucleotide oxidized + L-Proline => 1-Pyrroline-5-carboxylate + Flavin adenine dinucleotide reduced + H+ in the cytosol. Proline dehydrogenase (EC 1.5.99.8), encoded by WP_057662785.1.
- H2O + Nicotinamide adenine dinucleotide + Succinic semialdehyde => 2 H+ + Nicotinamide adenine dinucleotide - reduced + Succinate in the cytosol. Succinate-semialdehyde dehydrogenase (NAD) (EC 1.2.1.24), encoded by WP_057665830.1.
- H2O + Nicotinamide adenine dinucleotide phosphate + Succinic semialdehyde => 2 H+ + Nicotinamide adenine dinucleotide phosphate - reduced + Succinate in the cytosol. Succinate-semialdehyde dehydrogenase (NADP) (EC 1.2.1.79), encoded by WP_057665117.1 or WP_057665830.1.
- 2-Oxoglutarate + N2-Succinyl-L-ornithine => L-Glutamate + N2-Succinyl-L-glutamate 5-semialdehyde in the cytosol. Succinylornithine transaminase (EC 2.6.1.81), encoded by WP_057666918.1.
- H2O + Nicotinamide adenine dinucleotide + N2-Succinyl-L-glutamate 5-semialdehyde => 2 H+ + Nicotinamide adenine dinucleotide - reduced + N2-Succinyl-L-glutamate in the cytosol. Succinylglutamic semialdehyde dehydrogenase (EC 1.2.1.71), no gene assigned.
- H2O + N2-Succinyl-L-glutamate => L-Glutamate + Succinate in the cytosol. Succinylglutamate desuccinylase (EC 3.5.1.96), no gene assigned.
- L-Arginine + Succinyl-CoA => Coenzyme A + H+ + N2-Succinyl-L-arginine in the cytosol. Arginine succinyltransferase (EC 2.3.1.109), no gene assigned.
- 2 H+ + 2 H2O + N2-Succinyl-L-arginine => CO2 + 2 Ammonium + N2-Succinyl-L-ornithine in the cytosol. Succinylarginine dihydrolase (EC 3.5.3.23), encoded by WP_057666918.1.
- S-Adenosyl-L-methionine + H+ => S-Adenosylmethioninamine + CO2 in the cytosol. Adenosylmethionine decarboxylase (EC 4.1.1.50), encoded by WP_057666557.1.
- L-Arginine + H+ => Agmatine + CO2 in the periplasm. Arginine decarboxylase (EC 4.1.1.19), encoded by WP_057666214.1.
- 2 ATP + L-Glutamine + H2O + Bicarbonate => 2 ADP + Carbamoyl phosphate + L-Glutamate + 2 H+ + Phosphate in the cytosol. Carbamoyl-phosphate synthase (glutamine-hydrolysing) (EC 6.3.5.5), encoded by WP_057664368.1 or WP_057664372.1 or (WP_057664368.1 and WP_057664372.1).